7,8-dihydroneopterin triphosphate biosynthesis in Pandoraea aquatica

Class: Cofactor biosynthesis. Proteins placed by automatic annotation (unreviewed entries).

Sub-pathway: 7,8-dihydroneopterin triphosphate from GTP
Step 1 of 1: GTP cyclohydrolase I (EC 3.5.4.16). Genes: folE (PAQ31011_01109, A0A5E4SYC8), folE2 (PAQ31011_04895, A0A5E4Z0U8)
  GTP + H2O = 7,8-dihydroneopterin 3'-triphosphate + formate + H(+) [RHEA:17473]
